Organism: Chryseobacterium koreense CCUG 49689. Proteins placed by automatic annotation (unreviewed entries).

Sub-pathway: UDP from UMP (UMPK route)
Step 1 of 1: UMP kinase (EC 2.7.4.22). Genes: pyrH (ACM44_00665, A0A0J7J3P7)
  UMP + ATP = UDP + ADP [RHEA:24400]

Sub-pathway: CTP from UDP
Step 2 of 2: CTP synthase (glutamine hydrolyzing) (EC 6.3.4.2). Genes: pyrG (ACM44_02155, A0A0J7LTL3)
  UTP + L-glutamine + ATP + H2O = CTP + L-glutamate + ADP + phosphate + 2 H(+) [RHEA:26426]
  L-glutamine + H2O = L-glutamate + NH4(+) [RHEA:15889]
  UTP + NH4(+) + ATP = CTP + ADP + phosphate + 2 H(+) [RHEA:16597]

Pathway: CTP biosynthesis via de novo pathway (pyrimidine metabolism) in Chryseobacterium koreense CCUG 49689.
